Tetrahydrofolylpolyglutamate biosynthesis in Esox lucius

Class: Cofactor biosynthesis. Proteins placed by automatic annotation (unreviewed entries).

Member: tetrahydrofolate synthase (EC 6.3.2.17). Genes: FPGS (A0A3P8YWZ3)
  (6S)-5,6,7,8-tetrahydrofolyl-(gamma-L-Glu)(n) + L-glutamate + ATP = (6S)-5,6,7,8-tetrahydrofolyl-(gamma-L-Glu)(n+1) + ADP + phosphate + H(+) [RHEA:10580]
